(R)-pantothenate biosynthesis in Martelella radicis

Class: Cofactor biosynthesis. Proteins placed by automatic annotation (unreviewed entries).

Sub-pathway: (R)-pantoate from 3-methyl-2-oxobutanoate
Step 2 of 2: 2-dehydropantoate 2-reductase (EC 1.1.1.169). Genes: GGR30_003653 (A0A7W6KM99)
  (R)-pantoate + NADP(+) = 2-dehydropantoate + NADPH + H(+) [RHEA:16233]
